IMP biosynthesis via de novo pathway in Cellulosimicrobium cellulans F16

Class: Purine metabolism. Proteins placed by automatic annotation (unreviewed entries).

Sub-pathway: IMP from 5-formamido-1-(5-phospho-D-ribosyl)imidazole-4-carboxamide
Step 1 of 1: IMP cyclohydrolase (EC 3.5.4.10); phosphoribosylaminoimidazolecarboxamide formyltransferase (EC 2.1.2.3). Genes: purH (M768_05865, A0A0M0FAX6)
  IMP + H2O = 5-formamido-1-(5-phospho-D-ribosyl)imidazole-4-carboxamide [RHEA:18445]
  (6R)-10-formyltetrahydrofolate + 5-amino-1-(5-phospho-beta-D-ribosyl)imidazole-4-carboxamide = 5-formamido-1-(5-phospho-D-ribosyl)imidazole-4-carboxamide + (6S)-5,6,7,8-tetrahydrofolate [RHEA:22192]

Sub-pathway: N(1)-(5-phospho-D-ribosyl)glycinamide from 5-phospho-alpha-D-ribose 1-diphosphate
Step 1 of 2: amidophosphoribosyltransferase (EC 2.4.2.14). Genes: purF (M768_03050, A0A0M0FBU7)
  5-phospho-beta-D-ribosylamine + L-glutamate + diphosphate = 5-phospho-alpha-D-ribose 1-diphosphate + L-glutamine + H2O [RHEA:14905]
Step 2 of 2: phosphoribosylamine--glycine ligase (EC 6.3.4.13). Genes: purD (M768_02600, A0A0M0FB74)
  5-phospho-beta-D-ribosylamine + glycine + ATP = N(1)-(5-phospho-beta-D-ribosyl)glycinamide + ADP + phosphate + H(+) [RHEA:17453]

Sub-pathway: N(2)-formyl-N(1)-(5-phospho-D-ribosyl)glycinamide from N(1)-(5-phospho-D-ribosyl)glycinamide (10-formyl THF route)
Step 1 of 1: phosphoribosylglycinamide formyltransferase 1 (EC 2.1.2.2). Genes: purN (M768_05850, A0A0M0F9R9)
  N(1)-(5-phospho-beta-D-ribosyl)glycinamide + (6R)-10-formyltetrahydrofolate = N(2)-formyl-N(1)-(5-phospho-beta-D-ribosyl)glycinamide + (6S)-5,6,7,8-tetrahydrofolate + H(+) [RHEA:15053]

Sub-pathway: 5-amino-1-(5-phospho-D-ribosyl)imidazole from N(2)-formyl-N(1)-(5-phospho-D-ribosyl)glycinamide
Step 1 of 2: phosphoribosylformylglycinamidine synthase (EC 6.3.5.3). Genes: purL (M768_02820, A0A0M0F9P2), purS (M768_02630, A0A0M0FB66)
  N(2)-formyl-N(1)-(5-phospho-beta-D-ribosyl)glycinamide + L-glutamine + ATP + H2O = 2-formamido-N(1)-(5-O-phospho-beta-D-ribosyl)acetamidine + L-glutamate + ADP + phosphate + H(+) [RHEA:17129]
Step 1 of 2: phosphoribosylformylglycinamidine synthase (EC 6.3.5.3); glutaminase (EC 3.5.1.2). Genes: purQ (M768_02635, A0A0M0FCC5)
  N(2)-formyl-N(1)-(5-phospho-beta-D-ribosyl)glycinamide + L-glutamine + ATP + H2O = 2-formamido-N(1)-(5-O-phospho-beta-D-ribosyl)acetamidine + L-glutamate + ADP + phosphate + H(+) [RHEA:17129]
  L-glutamine + H2O = L-glutamate + NH4(+) [RHEA:15889]
Step 2 of 2: phosphoribosylformylglycinamidine cyclo-ligase (EC 6.3.3.1). Genes: purM (M768_03055, A0A0M0FAU9)
  2-formamido-N(1)-(5-O-phospho-beta-D-ribosyl)acetamidine + ATP = 5-amino-1-(5-phospho-beta-D-ribosyl)imidazole + ADP + phosphate + H(+) [RHEA:23032]

Sub-pathway: 5-amino-1-(5-phospho-D-ribosyl)imidazole-4-carboxylate from 5-amino-1-(5-phospho-D-ribosyl)imidazole (N5-CAIR route)
Step 1 of 2: 5-(carboxyamino)imidazole ribonucleotide synthase (EC 6.3.4.18). Genes: purK (M768_07660, A0A0M0F8T0)
  5-amino-1-(5-phospho-beta-D-ribosyl)imidazole + hydrogencarbonate + ATP = 5-carboxyamino-1-(5-phospho-D-ribosyl)imidazole + ADP + phosphate + 2 H(+) [RHEA:19317]
Step 2 of 2: 5-(carboxyamino)imidazole ribonucleotide mutase (EC 5.4.99.18). Genes: purE (M768_07655, A0A0M0F948)
  5-carboxyamino-1-(5-phospho-D-ribosyl)imidazole + H(+) = 5-amino-1-(5-phospho-D-ribosyl)imidazole-4-carboxylate [RHEA:13193]

Sub-pathway: 5-amino-1-(5-phospho-D-ribosyl)imidazole-4-carboxamide from 5-amino-1-(5-phospho-D-ribosyl)imidazole-4-carboxylate
Step 1 of 2: phosphoribosylaminoimidazolesuccinocarboxamide synthase (EC 6.3.2.6). Genes: purC (M768_02610, A0A0M0FCB8)
  5-amino-1-(5-phospho-D-ribosyl)imidazole-4-carboxylate + L-aspartate + ATP = (2S)-2-[5-amino-1-(5-phospho-beta-D-ribosyl)imidazole-4-carboxamido]succinate + ADP + phosphate + 2 H(+) [RHEA:22628]

Sub-pathway: formate from 10-formyl-5,6,7,8-tetrahydrofolate
Step 1 of 1: formyltetrahydrofolate deformylase (EC 3.5.1.10). Genes: purU (M768_05925, A0A0M0FD13)
  (6R)-10-formyltetrahydrofolate + H2O = (6S)-5,6,7,8-tetrahydrofolate + formate + H(+) [RHEA:19833]
